Organism: Caminibacter mediatlanticus TB-2, genome GCF_005843985.1 (Campylobacterota); 11 of 14 orthologous groups of one pathway present.

- GlnS, Glutamyl-tRNA synthetase (COG0008; EC 6.1.1.17): FE773_RS00435 (WP_007474875.1, 461 aa), FE773_RS06440 (WP_138323536.1, 433 aa)
- HemA, Glutamyl-tRNA reductase (COG0373; EC 1.2.1.70): FE773_RS04055 (WP_007473973.1, 419 aa)
- HemL, Glutamate-1-semialdehyde aminotransferase (COG0001; EC 5.4.3.8): FE773_RS07355 (WP_217495521.1, 420 aa)
- HemB, Delta-aminolevulinic acid dehydratase (porphobilinogen synthase) (COG0113; EC 4.2.1.24): FE773_RS04065 (WP_138323185.1, 326 aa)
- HemC, Porphobilinogen deaminase (COG0181; EC 2.5.1.61): FE773_RS04070 (WP_138323186.1, 295 aa)
- HemD, Uroporphyrinogen-III synthase (COG1587; EC 4.2.1.75): FE773_RS05690 (WP_138323418.1, 213 aa)
- HemE, Uroporphyrinogen-III decarboxylase (COG0407; EC 4.1.1.37): FE773_RS04060 (WP_138323184.1, 346 aa)
- HemN, Coproporphyrinogen III oxidase, SAM-dependent (COG0635; EC 1.3.98.3): FE773_RS04075 (WP_138323187.1, 450 aa), FE773_RS05255 (WP_138323344.1, 374 aa)
- HemY, Protoporphyrinogen IX oxidase (COG1232; EC 1.3.3.4): FE773_RS03945 (WP_138323168.1, 408 aa)
- HemH, Protoheme ferro-lyase (ferrochelatase) (COG0276; EC 4.99.1.1): FE773_RS04830 (WP_138323286.1, 298 aa)
- CysG2, Siroheme synthase (precorrin-2 oxidase/ferrochelatase domain) (COG1648; EC 1.3.1.76): FE773_RS05430 (WP_138323376.1, 378 aa)
Not found in this genome: HemF (COG0408), FldA (COG0716), HemJ (COG1981)

Pathway or system: Heme biosynthesis.
